# Glyoxylate and dicarboxylate metabolism - Staphylococcus simulans
KEGG pathway ssif00630
Organism: Staphylococcus simulans (Prokaryotes > Bacteria > Bacilli > Staphylococcus)
Genes are placed on KEGG's reference pathway by orthology. The organism may not use every step.
Class: Metabolism > Carbohydrate metabolism

Glyoxylate cycle (module M00012, partly present)
1) Acetyl-CoA + Oxaloacetate <=> Citrate. Citrate + CoA <=> Acetyl-CoA + H2O + Oxaloacetate (R00351, EC 2.3.3.5). Catalysed by 2-methylcitrate synthase: AL483_03445.
2) Citrate <=> cis-Aconitate. Citrate <=> cis-Aconitate + H2O (R01325, EC 4.2.1.3). Catalysed by aconitate hydratase A / 2-methylisocitrate dehydratase: acnA (AL483_04975).
3) cis-Aconitate <=> Isocitrate. Isocitrate <=> cis-Aconitate + H2O (R01900, EC 4.2.1.3). Catalysed by aconitate hydratase A / 2-methylisocitrate dehydratase: acnA.
4) Isocitrate => Glyoxylate. Reaction R00479. No gene is listed for this step.
5) Acetyl-CoA + Glyoxylate => (S)-Malate. Reaction R00472 or R00473 then R10612. No gene is listed for this step.
6) (S)-Malate <=> Oxaloacetate. (S)-Malate + NAD+ <=> Oxaloacetate + NADH + H+ (R00342, EC 1.1.1.37). Catalysed by malate dehydrogenase: mdh (AL483_08155).

Further reactions
Acetyl-CoA => Acetoacetyl-CoA. 2 Acetyl-CoA <=> CoA + Acetoacetyl-CoA (R00238, EC 2.3.1.9). Catalysed by acetyl-CoA C-acetyltransferase: AL483_00400, AL483_11940.
2-Phosphoglycolate => Glycolate. 2-Phosphoglycolate + H2O <=> Glycolate + Orthophosphate (R01334, EC 3.1.3.18). Catalysed by phosphoglycolate phosphatase: AL483_08765.
Hydrogen peroxide => Oxygen. 2 Hydrogen peroxide <=> Oxygen + 2 H2O (R00009, EC 1.11.1.6). Catalysed by catalase: AL483_10650, AL483_11410.
Glycine => L-Serine. 5,10-Methylenetetrahydrofolate + Glycine + H2O <=> Tetrahydrofolate + L-Serine (R00945, EC 2.1.2.1). Catalysed by glycine hydroxymethyltransferase: AL483_01795.
Hydroxypyruvate => D-Glycerate. D-Glycerate + NAD+ <=> Hydroxypyruvate + NADH + H+ (R01388, EC 1.1.1.26). Catalysed by glyoxylate reductase: AL483_07300.
Glycine => Ammonia. Glycine + Tetrahydrofolate + NAD+ <=> 5,10-Methylenetetrahydrofolate + Ammonia + CO2 + NADH + H+ (R01221, EC 1.4.1.27). Catalysed by glycine cleavage system P protein (glycine dehydrogenase) subunit 1: AL483_04135; glycine cleavage system P protein (glycine dehydrogenase) subunit 2: AL483_04140; dihydrolipoyl dehydrogenase: lpdA (AL483_04235), lpdA (AL483_06345), lpdA (AL483_11235); glycine cleavage system T protein (aminomethyltransferase): gcvT (AL483_04130); glycine cleavage system H protein: gcvH (AL483_07480).
Formate <=> CO2. Formate + NAD+ <=> H+ + CO2 + NADH (R00519, EC 1.17.1.9). Catalysed by formate dehydrogenase: AL483_02415; formate dehydrogenase major subunit: AL483_00785.
Glycolate <=> Glyoxylate. Glycolate + NAD+ <=> Glyoxylate + NADH + H+ (R00717, EC 1.1.1.26). Catalysed by glyoxylate reductase: AL483_07300.
L-Glutamate => L-Glutamine. ATP + L-Glutamate + Ammonia <=> ADP + Orthophosphate + L-Glutamine (R00253, EC 6.3.1.2). Catalysed by glutamine synthetase: glnA (AL483_05150).
D-Glycerate => 2-Phospho-D-glycerate. D-Glycerate + ATP <=> 2-Phospho-D-glycerate + ADP (R08572, EC 2.7.1.165). Catalysed by glycerate 2-kinase: AL483_05410, AL483_07885, AL483_11060.
Acetate => Acetyl-CoA. ATP + Acetate + CoA <=> AMP + Diphosphate + Acetyl-CoA (R00235, EC 6.2.1.1). Catalysed by acetyl-CoA synthetase: AL483_03260, AL483_11105.
4-Hydroxy-2-oxoglutarate <=> Pyruvate + Glyoxylate (R00470, EC 4.1.3.42). Catalysed by 2-dehydro-3-deoxyphosphogluconate aldolase / (4S)-4-hydroxy-2-oxoglutarate aldolase: AL483_12130.
N-Formylderivatives => Formate. Formamide + H2O <=> Formate + Ammonia (R00524, EC 3.5.1.49). Catalysed by formamidase: AL483_11625.

Modules complete in this genome
Glycine cleavage system (M00621)
